Nitrate reduction (assimilation) in Sphingobium herbicidovorans NBRC 16415

Class: Nitrogen metabolism. Proteins placed by automatic annotation (unreviewed entries).

Other members. Genes: BV98_003036 (A0A086P741)
